Organism: Brachypodium stacei
Source: PlantRegMap
Method: promoter scan with the factor's binding motif, no further support

Genes with the motif in their promoter (512):
Brast03G083100, Brast06G227900, Brast06G242300, Brast05G234900, Brast03G220300, Brast03G125900, Brast09G181800, Brast01G129900, Brast04G117900, Brast02G359700, Brast02G193100, Brast09G176500, Brast06G079900, Brast04G017200, Brast09G026000, Brast03G070100, Brast05G241300, Brast09G104500, Brast07G161100, Brast05G223800, Brast09G141900, Brast08G148200, Brast07G156500, Brast02G214100, Brast02G118100,
Brast01G026200, Brast02G013700, Brast01G288700, Brast07G160500, Brast07G205000, Brast08G196700, Brast02G392800, Brast07G142000, Brast04G081600, Brast07G138600, Brast05G099600, Brast02G236500, Brast07G084800, Brast01G122900, Brast01G260300, Brast08G185200, Brast08G190900, Brast01G383000, Brast04G191600, Brast01G395400, Brast04G244400, Brast09G011900, Brast04G187400, Brast08G002000, Brast08G250500,
Brast05G262000, Brast04G079400, Brast02G005400, Brast08G003300, Brast06G131800, Brast03G019600, Brast04G188500, Brast01G297600, Brast02G022100, Brast08G167200, Brast04G056300, Brast03G248100, Brast10G084300, Brast01G076000, Brast04G210900, Brast05G005700, Brast04G195700, Brast02G045800, Brast03G274500, Brast04G198500, Brast02G221100, Brast01G394100, Brast05G068300, Brast08G183700, Brast01G267900,
Brast05G129200, Brast02G040300, Brast07G104300, Brast02G381300, Brast10G170800, Brast08G202600, Brast09G078400, Brast08G129800, Brast01G294000, Brast09G152500, Brast08G042700, Brast02G364200, Brast08G172800, Brast04G045900, Brast03G197900, Brast10G179200, Brast02G340200, Brast02G087800, Brast10G197500, Brast04G046100, Brast04G189200, Brast01G410000, Brast04G061500, Brast05G029400, Brast05G131600,
Brast09G168000, Brast02G161500, Brast09G268600, Brast02G114200, Brast01G364900, Brast09G086500, Brast04G065400, Brast02G262000, Brast08G001700, Brast10G058900, Brast01G163800, Brast04G308000, Brast08G204800, Brast07G137200, Brast02G015900, Brast08G185600, Brast06G057200, Brast10G050500, Brast05G004100, Brast01G210000, Brast03G154400, Brast06G197600, Brast02G305500, Brast01G331200, Brast04G337700,
Brast03G292700, Brast01G169500, Brast04G342700, Brast06G128200, Brast01G332500, Brast05G180400, Brast05G297200, Brast06G193100, Brast10G199400, Brast04G226200, Brast02G137100, Brast04G207300, Brast09G254100, Brast02G197800, Brast02G050900, Brast05G001500, Brast08G070600, Brast01G301700, Brast08G073400, Brast02G036000, Brast07G106800, Brast01G279200, Brast10G185800, Brast01G225700, Brast03G310600,
Brast02G184200, Brast10G007000, Brast02G109800, Brast07G055300, Brast04G304700, Brast08G093800, Brast10G135600, Brast01G388500, Brast08G104700, Brast09G005900, Brast05G058200, Brast07G075900, Brast08G243900, Brast01G202200, Brast10G010200, Brast10G128600, Brast07G188500, Brast01G406700, Brast10G049600, Brast05G004000, Brast05G046500, Brast02G135700, Brast05G052000, Brast08G087500, Brast03G077000,
Brast06G019900, Brast04G137400, Brast09G025000, Brast07G002200, Brast01G114600, Brast08G122900, Brast03G298000, Brast05G256500, Brast04G026200, Brast07G097700, Brast02G212800, Brast05G081300, Brast08G018800, Brast01G382200, Brast05G297000, Brast04G038800, Brast02G045900, Brast01G322100, Brast08G153000, Brast06G112500, Brast03G076800, Brast09G241400, Brast10G135500, Brast03G028800, Brast05G096500,
Brast02G340100, Brast07G056500, Brast05G018500, Brast02G246100, Brast07G032800, Brast03G253600, Brast01G094200, Brast06G014400, Brast05G090500, Brast02G183500, Brast05G013700, Brast08G022200, Brast01G335100, Brast03G133900, Brast03G125800, Brast02G260100, Brast09G209300, Brast05G198800, Brast07G048200, Brast03G110700, Brast01G010100, Brast01G020200, Brast02G163500, Brast06G118600, Brast03G031000,
Brast04G031500, Brast02G267300, Brast06G209300, Brast05G119100, Brast04G290700, Brast05G301400, Brast08G207200, Brast01G004300, Brast07G037700, Brast04G335900, Brast05G236700, Brast03G190200, Brast02G040200, Brast03G153600, Brast01G205400, Brast10G085700, Brast04G238800, Brast06G045300, Brast02G257000, Brast04G058000, Brast03G102100, Brast01G290800, Brast01G003100, Brast04G003000, Brast04G227100,
Brast01G223000, Brast02G395500, Brast01G257200, Brast01G010200, Brast06G009500, Brast10G051200, Brast05G046800, Brast01G404300, Brast05G281200, Brast09G156500, Brast09G017500, Brast02G342300, Brast06G124300, Brast01G142600, Brast01G170100, Brast06G057800, Brast03G134500, Brast01G284200, Brast07G217900, Brast01G101100, Brast06G122000, Brast02G180400, Brast07G114300, Brast02G252200, Brast10G192500,
Brast08G040200, Brast04G333800, Brast08G059600, Brast03G130000, Brast01G281000, Brast01G263800, Brast08G238800, Brast03G309400, Brast02G052300, Brast04G149000, Brast01G377100, Brast09G209100, Brast03G219800, Brast06G206800, Brast08G151400, Brast08G201100, Brast01G303100, Brast02G394100, Brast07G107400, Brast05G007800, Brast02G251000, Brast08G172500, Brast03G274600, Brast09G113800, Brast01G303800,
Brast01G388300, Brast09G243200, Brast08G151200, Brast05G174900, Brast02G084400, Brast06G199000, Brast09G137200, Brast08G180400, Brast01G386000, Brast02G168200, Brast06G191500, Brast03G110500, Brast02G394400, Brast01G006700, Brast10G129200, Brast01G281100, Brast04G113100, Brast05G260500, Brast10G123300, Brast09G165800, Brast02G179100, Brast01G036000, Brast08G148800, Brast07G190700, Brast09G213200,
Brast09G058400, Brast05G200400, Brast09G094100, Brast01G115600, Brast09G261800, Brast01G040800, Brast02G007800, Brast10G012900, Brast08G052300, Brast06G060200, Brast01G039500, Brast01G252900, Brast09G271700, Brast06G123200, Brast05G184200, Brast02G007000, Brast09G266000, Brast03G129700, Brast10G009900, Brast03G021600, Brast05G289300, Brast05G284100, Brast07G225400, Brast07G025400, Brast04G194300,
Brast06G033700, Brast01G284100, Brast07G018800, Brast07G069000, Brast07G010000, Brast07G065600, Brast06G246700, Brast02G287800, Brast02G045700, Brast07G215400, Brast05G175600, Brast09G201100, Brast06G133700, Brast01G138500, Brast10G001100, Brast05G215600, Brast08G220700, Brast05G147000, Brast02G146900, Brast06G079800, Brast01G104500, Brast01G396700, Brast08G007200, Brast03G207200, Brast06G028300,
Brast06G167900, Brast10G149700, Brast04G228000, Brast02G271200, Brast04G328700, Brast01G373900, Brast04G001600, Brast03G295800, Brast07G016300, Brast08G240100, Brast03G308800, Brast02G299000, Brast08G180500, Brast04G232800, Brast05G114800, Brast02G046000, Brast01G231700, Brast10G064200, Brast03G150600, Brast07G156400, Brast01G194300, Brast04G340900, Brast04G165200, Brast09G099200, Brast02G237100,
Brast08G130000, Brast05G277600, Brast02G325300, Brast02G344200, Brast04G337900, Brast03G059700, Brast10G178800, Brast04G018200, Brast01G031900, Brast09G223200, Brast09G072600, Brast07G150000, Brast02G204500, Brast03G198100, Brast09G243100, Brast06G112400, Brast04G012300, Brast09G254500, Brast07G242100, Brast01G304500, Brast09G258300, Brast05G188500, Brast09G002500, Brast07G086400, Brast09G186600,
Brast08G022300, Brast02G048100, Brast01G321600, Brast04G008300, Brast07G136200, Brast02G338400, Brast03G165300, Brast01G399000, Brast07G161000, Brast10G025500, Brast02G161100, Brast02G335900, Brast01G261700, Brast05G124500, Brast04G116700, Brast08G210800, Brast04G099800, Brast03G051900, Brast05G031300, Brast09G247900, Brast02G025200, Brast05G043400, Brast02G003200, Brast01G187700, Brast02G255200,
Brast09G148800, Brast02G176100, Brast04G219200, Brast01G073200, Brast04G094700, Brast05G198200, Brast05G259800, Brast01G001100, Brast04G080900, Brast03G294100, Brast03G035400, Brast05G245800, Brast07G007100, Brast06G009600, Brast03G111800, Brast01G038600, Brast07G224300, Brast02G341600, Brast02G368500, Brast02G365700, Brast04G263000, Brast10G070100, Brast05G295900, Brast07G065000, Brast02G180600,
Brast02G337300, Brast06G123100, Brast02G211100, Brast01G054100, Brast08G219300, Brast02G119600, Brast06G071900, Brast07G245500, Brast02G383200, Brast04G069500, Brast03G287300, Brast02G120800, Brast01G002400, Brast03G212500, Brast09G260900, Brast02G311400, Brast04G196000, Brast08G082100, Brast07G163000, Brast01G332100, Brast04G186200, Brast05G295100, Brast04G187900, Brast01G017700, Brast02G090300,
Brast02G390400, Brast06G037800, Brast10G085000, Brast01G345200, Brast09G261900, Brast02G004400, Brast06G061500, Brast05G228000, Brast10G148900, Brast10G151000, Brast02G226400, Brast09G054700

Regulon: Brast09G246200 targets
